EMBL GEMs Joostella marina DSM 19592: genome-scale metabolic model of Joostella marina DSM 19592
Built automatically with CarveMe from the RefSeq genome (Machado et al. 2018, PMID 30192979).

The model has 1503 reactions, 1104 metabolites and 667 genes. Metabolites by compartment: cytosol 807, periplasm 158, extracellular space 139.
The model file names no subsystems; reactions are grouped by the subsystem or pathway that their identifiers have in BiGG, VMH, KEGG or MetaCyc, so a group may be only a fragment of its pathway.

Subsystems (reactions, genes):
- Exchange and demand reactions: 140, 0
- Cofactor and Prosthetic Group Biosynthesis: 112, 101
- Cell Envelope Biosynthesis: 106, 33
- Transport, Inner Membrane: 99, 33
- Nucleotide Salvage Pathway: 93, 44
- Glycerophospholipid metabolism: 88, 13
- Alternate Carbon Metabolism: 84, 67
- Transport, Outer Membrane Porin: 63, 4
- Transport: 47, 30
- Lipopolysaccharide Biosynthesis / Recycling: 43, 20
- Membrane Lipid Metabolism: 42, 21
- Inorganic Ion Transport and Metabolism: 41, 16
- Transport, extracellular: 34, 20
- Murein Recycling: 27, 17
- Arginine and proline metabolism: 26, 27
- Purine and Pyrimidine Biosynthesis: 24, 21
- Glycolysis / Gluconeogenesis: 23, 31
- Tyrosine, Tryptophan, and Phenylalanine Metabolism: 21, 20
- Valine, leucine, and isoleucine metabolism: 19, 15
- Methionine Metabolism: 19, 14
- Reactions with no subsystem: 19, 15
- Lysine metabolism: 16, 9
- Histidine metabolism: 14, 14
- Transport, Outer Membrane: 12, 5
- Cysteine Metabolism: 12, 21
- Amino acids and related molecules: 12, 8
- Murein Biosynthesis: 12, 8
- Citric Acid Cycle: 11, 12
- Threonine and Lysine Metabolism: 11, 14
- Pentose phosphate pathway: 11, 15
- Folate Metabolism: 10, 9
- Oxidative Phosphorylation: 8, 14
- Lipids: 7, 7
- Alanine and Aspartate Metabolism: 7, 9
- Nitrogen metabolism: 7, 5
- Glycine and Serine Metabolism: 7, 9
- Glutamate metabolism: 7, 11
- Tyrosine metabolism: 6, 4
- NAD Metabolism: 6, 5
- 4 hydroxyphenylacetate catabolism: 5, 4
- Pyruvate metabolism: 5, 4
- Amino Acid Metabolism: 5, 3
- Anaplerotic Reactions: 5, 6
- Nucleotides and nucleic acids: 4, 3
- Sulfur metabolism: 4, 4
- Methylglyoxal Metabolism: 4, 4
- Carbohydrates and related molecules: 4, 3
- Pyrimidine metabolism: 4, 3
- Aromatic Compounds Degradation, B Ketoadipate pathway: 4, 1
- Valine, leucine and isoleucine degradation: 4, 3
- Riboflavin metabolism: 3, 3
- Nucleotide Metabolism: 3, 3
- Starch and sucrose metabolism: 3, 3
- Other Amino Acid Metabolism: 3, 3
- Sterol Biosynthesis: 3, 1
- Fructose and mannose metabolism: 3, 3
- Central Metabolism: 3, 7
- Galactose metabolism: 3, 2
- Glycine, serine, alanine, and threonine metabolism: 3, 2
- Fatty acid synthesis: 3, 2
- Mannan Metabolism: 3, 1
- Fatty Acid Degradation: 2, 3
- Vitamins and Cofactor Biosynthesis: 2, 2
- Nucleotides: 2, 3
- TCA cycle: 2, 4
- Glycerolipid metabolism: 2, 4
- Redox Metabolism: 2, 2
- Glycine, serine and threonine metabolism: 2, 1
- Alternate Carbon and Nitrogen source, Amines and Polyamines Metabolism: 2, 2
- Butanoate metabolism: 2, 3
- Purine metabolism: 2, 2
- Folate biosynthesis: 2, 1
- Polyprenyl Metabolism: 2, 1
- Glucan Metabolism: 2, 2
- Glyoxylate and dicarboxylate metabolism: 2, 2
- Glutathione metabolism: 2, 2
- Laminarine Metabolism: 2, 2
- Biomass and maintenance functions: 2, 3
- Gluconeogenesis: 2, 1
- Respiration: 2, 2
- Pentose and glucuronate interconversions: 2, 1
- Xylan Metabolism: 2, 1
- Ubiquinone and other terpenoid-quinone biosynthesis: 1, 1
- Urea cycle and metabolism of amino groups: 1, 1
- Coenzymes and prosthetic groups: 1, 1
- IMP Biosynthesis: 1, 2
- Stickland Reaction: 1, 1
- Tryptophan metabolism: 1, 1
- Starch metabolism: 1, 1
- Phenylalanine, tyrosine and tryptophan biosynthesis: 1, 2
- Transport, ABC system: 1, 0
- Membrane bioenergetics: 1, 2
- Lysine biosynthesis: 1, 1
- UTP/CTP de novo Synthesis: 1, 1
- Tetrahydrobiopterin: 1, 1
- Fatty acid activation: 1, 1
- Photosynthesis: 1, 0
- One carbon pool by folate: 1, 2
- Membrane Metabolism: 1, 0
- Glyoxylate Metabolism: 1, 0
- Glycogen Metabolism: 1, 1
- Terpenoid backbone biosynthesis: 1, 1
- Fatty acid elongation: 1, 2
- Respiratory chain: 1, 1
- 1 2 Propanediol Catabolism: 1, 0
- Nicotinate and nicotinamide metabolism: 1, 1
- Channel-type facilitator: 1, 1
- Other: 1, 0
- Nitrite metabolism: 1, 1
- Homogentisate Pathway: 1, 1
- Vitamin B6 metabolism: 1, 2
- Pyridoxine Metabolism: 1, 1
- Secondary transporters: 1, 0
- SUCC transport: 1, 1
- Lipopolysaccharide biosynthesis: 1, 0
- Cofactor and Prosthetic Group Metabolism: 1, 3

Biomass reaction Biomass reaction: 0.000215957 10-Formyltetrahydrofolate + 0.497466 L-Alanine + 0.000215957 S-Adenosyl-L-methionine + 0.286451 L-Arginine + 0.233442 L-Asparagine + 0.233442 L-Aspartate + 52.4155 ATP + 0.00504062 Calcium + 0.00504062 Chloride + 0.000557809 Coenzyme A + 9.68419e-05 Co2+ + 0.129292 CTP + 0.000686609 Cu2+ + 0.0886878 L-Cysteine + 0.0253397 DATP + 0.0261638 DCTP + 0.0261638 DGTP + 0.0253397 DTTP + 0.000215957 Flavin adenine dinucleotide oxidized + 0.00650293 Fe2+ + 0.00756142 Fe3+ + 0.254849 L-Glutamine + 0.254849 L-Glutamate + 0.59329 Glycine + 0.208303 GTP + 47.0666 H2O + 0.0917461 L-Histidine + 0.281354 L-Isoleucine + 0.189029 Potassium + 0.436303 L-Leucine + 0.332324 L-Lysine + 0.148832 L-Methionine + 0.00840103 Magnesium + 0.000215957 5,10-Methylenetetrahydrofolate + 0.000669178 Mn2+ + 9.68419e-05 Menaquinol 8 + 0.00177318 Nicotinamide adenine dinucleotide + 0.000432883 Nicotinamide adenine dinucleotide phosphate + 0.179414 L-Phenylalanine + 0.214074 L-Proline + 0.000215957 Pyridoxal 5'-phosphate + 0.000215957 Riboflavin + 0.208977 L-Serine + 0.004201 Sulfate + 0.000215957 5,6,7,8-Tetrahydrofolate + 0.000215957 Thiamine diphosphate + 0.245675 L-Threonine + 0.0550478 L-Tryptophan + 0.133541 L-Tyrosine + 0.0968419 Undecaprenyl-diphospho-N-acetylmuramoyl-(N-acetylglucosamine)-L-ala-D-glu-meso-2,6-diaminopimeloyl-D-ala-D-ala + 0.139553 UTP + 0.409798 L-Valine + 0.000330231 Zinc => 52.2462 ADP + 52.2462 H+ + 52.242 Phosphate + 0.749462 Diphosphate